# Phosphatidylinositol signaling system - Hevea brasiliensis (rubber tree)
KEGG pathway hbr04070
Organism: Hevea brasiliensis (rubber tree) (Eukaryotes > Plants > Eudicots > Spurge family)
Derived from the reference map by orthology, which does not show that the pathway is active here.
Class: Environmental Information Processing > Signal transduction

[Reactions]
* 1D-myo-Inositol 3-phosphate => myo-Inositol. 1D-myo-Inositol 3-phosphate + H2O <=> myo-Inositol + Orthophosphate (R01187, EC 3.1.3.25). Catalysed by myo-inositol-1(or 4)-monophosphatase: 110661564; inositol-phosphate phosphatase / L-galactose 1-phosphate phosphatase: 110664496, 110667092; inositol-phosphate phosphatase / L-galactose 1-phosphate phosphatase / histidinol-phosphatase: 110657808.
* myo-Inositol + CDP-diacylglycerol => 1-Phosphatidyl-D-myo-inositol. CDP-diacylglycerol + myo-Inositol <=> CMP + 1-Phosphatidyl-D-myo-inositol (R01802, EC 2.7.8.11). Catalysed by CDP-diacylglycerol--inositol 3-phosphatidyltransferase: 110663631.
* 1-Phosphatidyl-D-myo-inositol => 1,2-Diacyl-sn-glycerol + Inositol 1-phosphate. 1-Phosphatidyl-D-myo-inositol + H2O <=> Inositol 1-phosphate + 1,2-Diacyl-sn-glycerol (R03332, EC 3.1.4.11). Catalysed by phosphatidylinositol phospholipase C, delta: 110671197, 110666380, 110666382, 110666384, 110654539, 110654540, 110662114, 110660183, 110660185.
* Inositol 1-phosphate => myo-Inositol. Inositol 1-phosphate + H2O <=> myo-Inositol + Orthophosphate (R01185, EC 3.1.3.25). Catalysed by myo-inositol-1(or 4)-monophosphatase: 110661564; inositol-phosphate phosphatase / L-galactose 1-phosphate phosphatase: 110664496, 110667092; inositol-phosphate phosphatase / L-galactose 1-phosphate phosphatase / histidinol-phosphatase: 110657808.
* 1,2-Diacyl-sn-glycerol => Phosphatidate. ATP + 1,2-Diacyl-sn-glycerol <=> ADP + Phosphatidate (R02240, EC 2.7.1.107). Catalysed by diacylglycerol kinase (ATP): 110668270, 110651804, 110656941, 110657109, 110637820, 110638488, 110636248.
* Phosphatidate => CDP-diacylglycerol. CTP + Phosphatidate <=> Diphosphate + CDP-diacylglycerol (R01799, EC 2.7.7.41). Catalysed by phosphatidate cytidylyltransferase: 110669956, 110646359, 110658060, 110663027, 110654906.
* 1-Phosphatidyl-D-myo-inositol => 1-Phosphatidyl-1D-myo-inositol 4-phosphate. ATP + 1-Phosphatidyl-D-myo-inositol <=> ADP + 1-Phosphatidyl-1D-myo-inositol 4-phosphate (R03361, EC 2.7.1.67). Catalysed by phosphatidylinositol 4-kinase A: 110658698; phosphatidylinositol 4-kinase B: 110650712.
* 1-Phosphatidyl-1D-myo-inositol 4-phosphate => 1-Phosphatidyl-D-myo-inositol 4,5-bisphosphate. ATP + 1-Phosphatidyl-1D-myo-inositol 4-phosphate <=> ADP + 1-Phosphatidyl-D-myo-inositol 4,5-bisphosphate (R03469, EC 2.7.1.68). Catalysed by 1-phosphatidylinositol-4-phosphate 5-kinase: 110654174, 110662804, 110644728, 110659009, 110665563, 110647002, 110662656, 110667386, 110632575, 110641844, 110641749.
* 1-Phosphatidyl-D-myo-inositol 4,5-bisphosphate => D-myo-Inositol 1,4,5-trisphosphate + 1,2-Diacyl-sn-glycerol. 1-Phosphatidyl-D-myo-inositol 4,5-bisphosphate + H2O <=> D-myo-Inositol 1,4,5-trisphosphate + 1,2-Diacyl-sn-glycerol (R03435, EC 3.1.4.11). Catalysed by phosphatidylinositol phospholipase C, delta: 110671197, 110666380, 110666382, 110666384, 110654539, 110654540, 110662114, 110660183, 110660185.
* 1D-myo-Inositol 1,4-bisphosphate => myo-Inositol 4-phosphate. 1D-myo-Inositol 1,3,4-trisphosphate + H2O <=> D-myo-Inositol 3,4-bisphosphate + Orthophosphate (R03427, EC 3.1.3.57). Catalysed by 3'(2'), 5'-bisphosphate nucleotidase / inositol polyphosphate 1-phosphatase: 110644282.
* myo-Inositol 4-phosphate => myo-Inositol. myo-Inositol 4-phosphate + H2O <=> myo-Inositol + Orthophosphate (R01186, EC 3.1.3.25). Catalysed by myo-inositol-1(or 4)-monophosphatase: 110661564; inositol-phosphate phosphatase / L-galactose 1-phosphate phosphatase: 110664496, 110667092; inositol-phosphate phosphatase / L-galactose 1-phosphate phosphatase / histidinol-phosphatase: 110657808.
* 1D-myo-Inositol 1,3,4-trisphosphate => D-myo-Inositol 3,4-bisphosphate. 1D-myo-Inositol 1,4-bisphosphate + H2O <=> myo-Inositol 4-phosphate + Orthophosphate (R03393, EC 3.1.3.57). Catalysed by 3'(2'), 5'-bisphosphate nucleotidase / inositol polyphosphate 1-phosphatase: 110644282.
* 1D-myo-Inositol 1,3,4-trisphosphate => 1D-myo-Inositol 1,3,4,6-tetrakisphosphate. ATP + 1D-myo-Inositol 1,3,4-trisphosphate <=> ADP + 1D-myo-Inositol 1,3,4,6-tetrakisphosphate (R03429, EC 2.7.1.159). Catalysed by inositol-1,3,4-trisphosphate 5/6-kinase / inositol-tetrakisphosphate 1-kinase: 110649301, 110647189, 110661899, 110673132, 110673515, 110643582, 110635067.
* 1D-myo-Inositol 1,3,4,6-tetrakisphosphate => 1D-myo-Inositol 1,3,4,5,6-pentakisphosphate. ATP + 1D-myo-Inositol 1,3,4,6-tetrakisphosphate <=> ADP + 1D-myo-Inositol 1,3,4,5,6-pentakisphosphate (R03478, EC 2.7.1.140). Catalysed by inositol-polyphosphate multikinase: 110659725.
* 1D-myo-Inositol 1,3,4,5,6-pentakisphosphate => Phytic acid. Phytic acid + ADP <=> 1D-myo-Inositol 1,3,4,5,6-pentakisphosphate + ATP (R05202, EC 2.7.1.158). Catalysed by inositol-pentakisphosphate 2-kinase: 110648591, 110658624.
* Phytic acid => 1-Diphosinositol pentakisphosphate. ATP + Phytic acid <=> ADP + 1-Diphosinositol pentakisphosphate (R05799, EC 2.7.4.24). Catalysed by inositol-hexakisphosphate/diphosphoinositol-pentakisphosphate 1-kinase: 110649775.
* 5-PP-InsP5 => 1D-myo-Inositol 1,5-bis(diphosphate) 2,3,4,6-tetrakisphosphate. ATP + 5-PP-InsP5 <=> ADP + 1D-myo-Inositol 1,5-bis(diphosphate) 2,3,4,6-tetrakisphosphate (R08964, EC 2.7.4.24). Catalysed by inositol-hexakisphosphate/diphosphoinositol-pentakisphosphate 1-kinase: 110649775.
* 1D-myo-Inositol 1,3,4,5-tetrakisphosphate => 1D-myo-Inositol 1,3,4,5,6-pentakisphosphate. ATP + 1D-myo-Inositol 1,3,4,5-tetrakisphosphate <=> ADP + 1D-myo-Inositol 1,3,4,5,6-pentakisphosphate (R10953, EC 2.7.1.151). Catalysed by inositol-polyphosphate multikinase: 110659725.
* D-myo-Inositol 1,4,5-trisphosphate => 1D-myo-Inositol 1,4,5,6-tetrakisphosphate. ATP + D-myo-Inositol 1,4,5-trisphosphate <=> ADP + 1D-myo-Inositol 1,4,5,6-tetrakisphosphate (R05800, EC 2.7.1.151). Catalysed by inositol-polyphosphate multikinase: 110659725.
* 1D-myo-Inositol 1,4,5,6-tetrakisphosphate => 1D-myo-Inositol 1,3,4,5,6-pentakisphosphate. ATP + 1D-myo-Inositol 1,4,5,6-tetrakisphosphate <=> ADP + 1D-myo-Inositol 1,3,4,5,6-pentakisphosphate (R05801, EC 2.7.1.151). Catalysed by inositol-polyphosphate multikinase: 110659725.
* 1-Phosphatidyl-1D-myo-inositol 3-phosphate => 1-Phosphatidyl-D-myo-inositol. 1-Phosphatidyl-1D-myo-inositol 3-phosphate + H2O <=> 1-Phosphatidyl-D-myo-inositol + Orthophosphate (R03363, EC 3.1.3.67). Catalysed by phosphatidylinositol-3,4,5-trisphosphate 3-phosphatase and dual-specificity protein phosphatase PTEN: 110652009, 110666213, 110670096, 110642737.
* 1-Phosphatidyl-D-myo-inositol => 1-Phosphatidyl-1D-myo-inositol 3-phosphate. ATP + 1-Phosphatidyl-D-myo-inositol <=> ADP + 1-Phosphatidyl-1D-myo-inositol 3-phosphate (R03362, EC 2.7.1.137). Catalysed by phosphatidylinositol 3-kinase: 110641632.
* 1-Phosphatidyl-1D-myo-inositol 3-phosphate => 1-Phosphatidyl-1D-myo-inositol 3,5-bisphosphate. ATP + 1-Phosphatidyl-1D-myo-inositol 3-phosphate <=> ADP + 1-Phosphatidyl-1D-myo-inositol 3,5-bisphosphate (R05802, EC 2.7.1.150). Catalysed by 1-phosphatidylinositol-3-phosphate 5-kinase: 110655293, 110650204, 110650476, 110651784, 110634644, 110634652, 110636560, 110640589.
* 1-Phosphatidyl-1D-myo-inositol 3,5-bisphosphate => 1-Phosphatidyl-1D-myo-inositol 5-phosphate. 1-Phosphatidyl-1D-myo-inositol 3,5-bisphosphate + H2O <=> 1-Phosphatidyl-1D-myo-inositol 5-phosphate + Orthophosphate (R10928, EC 3.1.3.95). Catalysed by myotubularin-related protein 1/2: 110650969, 110651813.
* Phosphatidylinositol-3,4,5-trisphosphate => 1-Phosphatidyl-D-myo-inositol 4,5-bisphosphate. Phosphatidylinositol-3,4,5-trisphosphate + H2O <=> 1-Phosphatidyl-D-myo-inositol 4,5-bisphosphate + Orthophosphate (R04513, EC 3.1.3.67). Catalysed by phosphatidylinositol-3,4,5-trisphosphate 3-phosphatase and dual-specificity protein phosphatase PTEN: 110652009, 110666213, 110670096, 110642737.
* 1-Phosphatidyl-1D-myo-inositol 4-phosphate => 1,2-Diacyl-sn-glycerol + 1D-myo-Inositol 1,4-bisphosphate. 1-Phosphatidyl-1D-myo-inositol 4-phosphate + H2O <=> 1D-myo-Inositol 1,4-bisphosphate + 1,2-Diacyl-sn-glycerol (R10952, EC 3.1.4.11). Catalysed by phosphatidylinositol phospholipase C, delta: 110671197, 110666380, 110666382, 110666384, 110654539, 110654540, 110662114, 110660183, 110660185.
* 1-Phosphatidyl-1D-myo-inositol 4-phosphate => 1-Phosphatidyl-D-myo-inositol. 1-Phosphatidyl-1D-myo-inositol 4-phosphate + H2O <=> 1-Phosphatidyl-D-myo-inositol + Orthophosphate (R11680, EC 3.1.3.-). Catalysed by phosphatidylinositol 4-phosphatase: 110660637, 110665426, 110638722.
* 1-Phosphatidyl-D-myo-inositol => 1-Phosphatidyl-1D-myo-inositol 5-phosphate. ATP + 1-Phosphatidyl-D-myo-inositol <=> ADP + 1-Phosphatidyl-1D-myo-inositol 5-phosphate (R10951, EC 2.7.1.150). Catalysed by 1-phosphatidylinositol-3-phosphate 5-kinase: 110655293, 110650204, 110650476, 110651784, 110634644, 110634652, 110636560, 110640589.

[Other genes on the map]
* 110655551: probable calcium-binding protein CML45 [K02183]
* 110645640: calmodulin-like protein 8 [K02183]
* 110665562: probable calcium-binding protein CML29 isoform X1 [K02183]
* 110659168: calmodulin-7 [K02183]
* 110661487: calmodulin-7 isoform X1 [K02183]
* 110666211: probable calcium-binding protein CML30 [K02183]
* 110668896: calmodulin-7 [K02183]
* 110672467: calmodulin-5-like [K02183]
* 110648391: probable calcium-binding protein CML30 [K02183]
* 110658852: calmodulin-7 [K02183]
* 110661630: calmodulin-7 isoform X1 [K02183]
* 110659167: calmodulin-7-like [K02183]
* 110640268: probable calcium-binding protein CML45 [K02183]
* 110643067: calmodulin [K02183]
* 110637082: calmodulin-7-like [K02183]
* 110669395: calmodulin-like [K02183]
* 110669406: calmodulin-like [K02183]
* 110631734: calmodulin-like protein 8 [K02183]
